# Glycerophospholipid metabolism - Tenacibaculum singaporense
KEGG pathway tsig00564
Organism: Tenacibaculum singaporense (Prokaryotes > Bacteria > Bacteroidota > Tenacibaculum)
Projected from a reference pathway through KEGG orthologs, so not all of it need apply to this organism.
Class: Metabolism > Lipid metabolism

[Phosphatidylethanolamine (PE) biosynthesis, PA => PS => PE (module M00093, complete in this genome)]
1) Phosphatidate => CDP-diacylglycerol. CTP + Phosphatidate <=> Diphosphate + CDP-diacylglycerol (R01799, EC 2.7.7.41). Catalysed by phosphatidate cytidylyltransferase: D6T69_12385.
2) CDP-diacylglycerol => Phosphatidylserine. CDP-diacylglycerol + L-Serine <=> CMP + Phosphatidylserine (R01800, EC 2.7.8.8). Catalysed by CDP-diacylglycerol---serine O-phosphatidyltransferase: D6T69_09480.
3) Phosphatidylserine => Phosphatidylethanolamine. Phosphatidylserine <=> Phosphatidylethanolamine + CO2 (R02055, EC 4.1.1.65). Catalysed by phosphatidylserine decarboxylase: D6T69_05825, D6T69_11390.

[Further reactions]
* 1,2-Diacyl-sn-glycerol => Phosphatidate. ATP + 1,2-Diacyl-sn-glycerol <=> ADP + Phosphatidate (R02240, EC 2.7.1.107). Catalysed by diacylglycerol kinase (ATP): D6T69_12255.
* sn-Glycero-3-phosphocholine => sn-Glycerol 3-phosphate + Choline. sn-Glycero-3-phosphocholine + H2O <=> Choline + sn-Glycerol 3-phosphate (R01030, EC 3.1.4.46). Catalysed by glycerophosphoryl diester phosphodiesterase: D6T69_03555.
* sn-Glycerol 3-phosphate <=> Glycerone phosphate. sn-Glycerol 3-phosphate + NAD+ <=> Glycerone phosphate + NADH + H+ (R00842, EC 1.1.1.94). Catalysed by glycerol-3-phosphate dehydrogenase (NAD(P)+): D6T69_02675.
* 1-Acyl-sn-glycerol 3-phosphate => Phosphatidate. Phosphatidate + CoA <=> 1-Acyl-sn-glycerol 3-phosphate + Acyl-CoA (R02241, EC 2.3.1.51). Catalysed by 1-acyl-sn-glycerol-3-phosphate acyltransferase: D6T69_01695, D6T69_01765.
* sn-Glycerol 3-phosphate <=> Glycerone phosphate. sn-Glycerol 3-phosphate + NADP+ <=> Glycerone phosphate + NADPH + H+ (R00844, EC 1.1.1.94). Catalysed by glycerol-3-phosphate dehydrogenase (NAD(P)+): D6T69_02675.
* sn-Glycerol 3-phosphate <=> Glycerone phosphate. sn-Glycerol 3-phosphate + FAD <=> Glycerone phosphate + FADH2 (R00848, EC 1.1.5.3). Catalysed by glycerol-3-phosphate dehydrogenase: D6T69_02705.
* sn-Glycero-3-phosphoethanolamine => Ethanolamine + sn-Glycerol 3-phosphate. sn-Glycero-3-phosphoethanolamine + H2O <=> Ethanolamine + sn-Glycerol 3-phosphate (R01470, EC 3.1.4.46). Catalysed by glycerophosphoryl diester phosphodiesterase: D6T69_03555.
* Phosphatidylglycerol => Cardiolipin. 2 Phosphatidylglycerol <=> Cardiolipin + Glycerol (R07390, EC 2.7.8.-). Catalysed by cardiolipin synthase A/B: cls (D6T69_04765).

[Modules complete in this genome]
* Phosphatidylethanolamine (PE) biosynthesis, PA => PS => PE (M00093)
